One subsystem of Path2Models BMID000000141783, a genome-scale metabolic model of Vibrio sp. (strain Ex25): 14 reactions and 23 genes.
The model assigns no subsystems; reactions are grouped by the KEGG pathway of their KEGG reaction, so a group may be only a fragment of its pathway. Arrows are two-way because the pipeline did not curate directions.

1. O3-acetyl-L-serine:hydrogen-sulfide 2-amino-2-carboxyethyltransferase, EC 2.5.1.47, 2.5.1.49, 2.5.1.65, 4.2.99.8
   acetate + L-cysteine zwitterion <-> O-acetyl-L-serine zwitterion + hydrogen sulfide  (intracellular)
   Genes: VEA_RS12325 or cysK or MetaCyc_GJJG_2516_MONOMER or MetaCyc_GJJG_2658_MONOMER

2. acetyl-CoA:L-serine O-acetyltransferase, EC 2.3.1.30
   CoA + O-acetyl-L-serine zwitterion <-> acetyl-CoA(4-) + L-serine  (intracellular)
   Genes: cysE or MetaCyc_GJJG_158_MONOMER or MetaCyc_GJJG_679_MONOMER

3. O4-succinyl-L-homoserine:hydrogen sulfide S-(3-amino-3-carboxypropyl)transferase, EC 2.5.1.-, 2.5.1.48, 4.2.99.9
   O-succinyl-L-homoserinate(1-) + hydrogen sulfide <-> homocysteine zwitterion + succinate(2-)  (intracellular)
   Genes: VEA_RS03650

4. hydrogen-sulfide:NADP+ oxidoreductase, EC 1.8.1.2, 1.8.2.2
   3 H2O + 3 NADP(+) + hydrogen sulfide <-> 3 H(+) + 3 NADPH + HSO(3)(-)  (intracellular)
   Genes: VEA_RS03850 or cysI or MetaCyc_GJJG_798_MONOMER or MetaCyc_GJJG_799_MONOMER

5. adenosine 3',5'-bisphosphate,sulfite:oxidized-thioredoxin oxidoreductase (3'-phosphoadenosine-5'-phosphosulfate -forming), EC 1.8.4.8
   H(+) + thioredoxin disulfide + adenosine 3',5'-bisphosphate + HSO(3)(-) <-> thioredoxin + 3'-phosphoadenosine-5'-phosphosulfate  (intracellular)
   Genes: VEA_RS03860 or MetaCyc_GJJG_800_MONOMER

6. ATP:adenylylsulfate 3'-phosphotransferase, EC 2.7.1.25
   H(+) + 3'-phosphoadenosine-5'-phosphosulfate + ADP <-> adenosine 5'-phosphosulfate + ATP  (intracellular)
   Genes: cysC or cysQ or MetaCyc_GJJG_96_MONOMER

7. ATP:sulfate adenylyltransferase, EC 2.7.7.4
   H(+) + ATP + sulfate <-> diphosphate(3-) + adenosine 5'-phosphosulfate  (intracellular)
   Genes: cysN or cysD or MetaCyc_GJJG_98_MONOMER or MetaCyc_GJJG_99_MONOMER

8. 3'-Phospho-5'-adenylyl sulfate 3'-phosphohydrolase, EC 3.1.3.7
   H2O + 3'-phosphoadenosine-5'-phosphosulfate <-> adenosine 5'-phosphosulfate + phosphate  (intracellular)
   Genes: cysQ or cysC

9. ADP:sulfate adenylyltransferase, EC 2.7.7.5
   H(+) + sulfate + ADP <-> adenosine 5'-phosphosulfate + phosphate  (intracellular)
   Genes: cysN or cysD

10. Adenylylsulfate sulfohydrolase, EC 3.6.2.1
   H2O + adenosine 5'-phosphosulfate <-> 2 H(+) + AMP + sulfate  (intracellular)
   Genes: cysN or cysD

11. Hydrogen-sulfide:ferredoxin oxidoreductase, EC 1.8.7.1
   8 H(+) + 3 reduced ferredoxin + HSO(3)(-) <-> 3 oxidized ferredoxin + 3 H2O + hydrogen sulfide  (intracellular)
   Genes: VEA_RS03850 or cysI

12. hydrogen-sulfide:acceptor oxidoreductase, EC 1.8.99.1
   3 H2O + hydrogen sulfide + an oxidized electron acceptor <-> 6 H(+) + AH2 + HSO(3)(-)  (intracellular)
   Genes: VEA_RS03850 or cysI

13. thiosulfate:cyanide sulfurtranserase, EC 2.8.1.1
   H(+) + hydrogen cyanide + trioxidosulfanidosulfate(1-) <-> H(+) + isothiocyanic acid + HSO(3)(-)  (intracellular)
   Genes: MetaCyc_GJJG_560_MONOMER

14. Succinyl-CoA:L-homoserine O-succinyltransferase, EC 2.3.1.46
   CoA + O-succinyl-L-homoserinate(1-) <-> L-homoserine zwitterion + succinyl-CoA(5-)  (intracellular)
   Genes: metA

Genes: cysN, cysD, MetaCyc_GJJG_98_MONOMER, MetaCyc_GJJG_99_MONOMER, cysC, cysQ, MetaCyc_GJJG_96_MONOMER, VEA_RS03650, VEA_RS12325, cysK, MetaCyc_GJJG_2516_MONOMER, MetaCyc_GJJG_2658_MONOMER, cysE, MetaCyc_GJJG_158_MONOMER, MetaCyc_GJJG_679_MONOMER, metA, VEA_RS03860, MetaCyc_GJJG_800_MONOMER, VEA_RS03850, cysI, MetaCyc_GJJG_798_MONOMER, MetaCyc_GJJG_799_MONOMER, MetaCyc_GJJG_560_MONOMER

Subsystem: Sulfur metabolism